Coenzyme A biosynthesis in Amycolatopsis bartoniae

Class: Cofactor biosynthesis. Proteins placed by automatic annotation (unreviewed entries).

Sub-pathway: CoA from (R)-pantothenate
Step 1 of 5: pantothenate kinase (EC 2.7.1.33). Genes: coaA (GCM10017566_35540, A0A8H9ISU3), coaX (GCM10017566_55490, A0A8H9IWD4)
  (R)-pantothenate + ATP = (R)-4'-phosphopantothenate + ADP + H(+) [RHEA:16373]
Step 3 of 5: phosphopantothenoylcysteine decarboxylase (EC 4.1.1.36); phosphopantothenate--cysteine ligase (CTP) (EC 6.3.2.5). Genes: coaBC (GCM10017566_09610, A0A8H9IQV0)
  N-[(R)-4-phosphopantothenoyl]-L-cysteine + H(+) = (R)-4'-phosphopantetheine + CO2 [RHEA:16793]
  (R)-4'-phosphopantothenate + L-cysteine + CTP = N-[(R)-4-phosphopantothenoyl]-L-cysteine + CMP + diphosphate + H(+) [RHEA:19397]
Step 4 of 5: pantetheine-phosphate adenylyltransferase (EC 2.7.7.3). Genes: coaD (GCM10017566_41320, A0A8H9MCK5)
  (R)-4'-phosphopantetheine + ATP + H(+) = 3'-dephospho-CoA + diphosphate [RHEA:19801]
Step 5 of 5: dephospho-CoA kinase (EC 2.7.1.24). Genes: coaE (GCM10017566_69390, A0A8H9ME83)
  3'-dephospho-CoA + ATP = ADP + CoA + H(+) [RHEA:18245]
